Phytohormone action > salicylic acid > transport
Lactuca sativa, MapMan bin assignment (PLAZA 5.0)

Identifier: 11.8.4
Parent bin: Phytohormone action > salicylic acid
Child terms with annotated genes: Phytohormone action > salicylic acid > transport > salicylic acid transporter (EDS5) (1)

Phytohormone action > salicylic acid > transport > salicylic acid transporter (EDS5) (1):
- Lsat_1_v5_gn_3_43900
